# Tyrosine metabolism - Methanocaldococcus infernus
KEGG pathway mif00350
Organism: Methanocaldococcus infernus (Prokaryotes > Archaea > Methanobacteriota > Methanocaldococcus)
Genes are placed on KEGG's reference pathway by orthology. The organism may not use every step.
Class: Metabolism > Amino acid metabolism

Reactions:
* L-Tyrosine <=> 3-(4-Hydroxyphenyl)pyruvate. L-Tyrosine + 2-Oxoglutarate <=> 3-(4-Hydroxyphenyl)pyruvate + L-Glutamate (R00734, EC 2.6.1.1, 2.6.1.9). Catalysed by aspartate aminotransferase: Metin_0592; histidinol-phosphate aminotransferase: Metin_0521.
* L-Tyrosine => Tyramine. L-Tyrosine <=> Tyramine + CO2 (R00736, EC 4.1.1.25). Catalysed by tyrosine decarboxylase / aspartate 1-decarboxylase: Metin_0053.
